Organism: Oenococcus oeni PSU-1. Proteins placed by automatic annotation (unreviewed entries).

Sub-pathway: CDP-diacylglycerol from sn-glycerol 3-phosphate
Step 3 of 3: phosphatidate cytidylyltransferase (EC 2.7.7.41). Genes: OEOE_0980 (Q04F83)
  a 1,2-diacyl-sn-glycero-3-phosphate + CTP + H(+) = a CDP-1,2-diacyl-sn-glycerol + diphosphate [RHEA:16229]

Pathway: CDP-diacylglycerol biosynthesis (phospholipid metabolism) in Oenococcus oeni PSU-1.
